Pathway: Nucleotide excision repair - Candidatus Profftia lariciata
KEGG pathway plar03420
Organism: Candidatus Profftia lariciata (Prokaryotes > Bacteria > Enterobacteria > Profftia)
Projected from a reference pathway through KEGG orthologs, so not all of it need apply to this organism.
Class: Genetic Information Processing > Replication and repair

Nucleotide excision repair (NER) is a mechanism to recognize and repair bulky DNA damage caused by compounds, environmental carcinogens, and exposure to UV-light. In humans hereditary defects in the NER pathway are linked to at least three diseases: xeroderma pigmentosum (XP), Cockayne syndrome (CS), and trichothiodystrophy (TTD). The repair of damaged DNA involves at least 30 polypeptides within two different sub-pathways of NER known as transcription-coupled repair (TCR-NER) and global genome repair (GGR-NER). TCR refers to the expedited repair of lesions located in the actively transcribed strand of genes by RNA polymerase II (RNAP II). In GGR-NER the first step of damage recognition involves XPC-hHR23B complex together with XPE complex (in prokaryotes, uvrAB complex). The following steps of GGR-NER and TCR-NER are similar.

Genes
  mfd (GII40_00185): Transcription-repair-coupling factor [K03723; EC 5.6.2.4]
  ligA (GII40_00368): DNA ligase [K01972; EC 6.5.1.2]
